Organism: Marinobacter profundi. Proteins placed by automatic annotation (unreviewed entries).

Member: tRNA (guanine(46)-N(7))-methyltransferase (EC 2.1.1.33). Genes: trmB (CLH61_12850, A0A2G1UJL5)
  guanosine(46) in tRNA + S-adenosyl-L-methionine = N(7)-methylguanosine(46) in tRNA + S-adenosyl-L-homocysteine [RHEA:42708]

Pathway: N(7)-methylguanine-tRNA biosynthesis (trna modification) in Marinobacter profundi.
